Organism: Beta vulgaris subsp. vulgaris
Source: MapMan bin assignment (MapMan store resource 534)

Genes assigned to this bin (2):
- bv1_007560_tpqs
- bv2_035280_hndn

MapMan bin: Redox homeostasis > glutathione-based redox regulation > glutathione degradation > gamma-glutamyl cyclotransferase
Identifier: 10.3.2.1
Parent bin: Redox homeostasis > glutathione-based redox regulation > glutathione degradation
